Organism: Capsicum annuum
Source: MapMan bin assignment (PLAZA 5.0)

Genes assigned to this bin (7):
CAN.G1195.5, CAN.G129.23, CAN.G1362.16, CAN.G326.10, CAN.G394.54, CAN.G484.30, CAN.G845.36

MapMan bin: Protein modification > phosphorylation > protein serine/threonine phosphatase superfamily > PPM/PP2C Mn/Mg-dependent phosphatase families > clade C phosphatase
Identifier: 18.4.25.2.3
Parent bin: Protein modification > phosphorylation > protein serine/threonine phosphatase superfamily > PPM/PP2C Mn/Mg-dependent phosphatase families
